# Starch and sucrose metabolism - Xenorhabdus taiwanensis
KEGG pathway xta00500
Organism: Xenorhabdus taiwanensis (Prokaryotes > Bacteria > Enterobacteria > Xenorhabdus)
The steps and any description are KEGG's general ones. This genome's genes are matched to them by orthology.
Only part of this genome's gene assignments is listed here.
Class: Metabolism > Carbohydrate metabolism

## Reactions
- Starch => D-Glucose 1-phosphate. Starch + Orthophosphate <=> Amylose + D-Glucose 1-phosphate (R02111, EC 2.4.1.1). Catalysed by 4-alpha-glucanotransferase: malQ (TCT1_02760).
- D-Glucose 1-phosphate <=> D-Glucose 6-phosphate (R08639, EC 5.4.2.2). Catalysed by phosphoglucomutase: pgm (TCT1_11390).
- D-Glucose 6-phosphate <=> D-Fructose 6-phosphate (R00771, EC 5.3.1.9). Catalysed by glucose-6-phosphate isomerase: pgi (TCT1_30750).
- alpha,alpha-Trehalose => alpha,alpha'-Trehalose 6-phosphate. alpha,alpha-Trehalose + Protein N(pi)-phospho-L-histidine <=> alpha,alpha'-Trehalose 6-phosphate + Protein histidine (R02780, EC 2.7.1.201). Catalysed by sugar PTS system EIIA component: crr (TCT1_22900).
- Maltose => Maltose 6'-phosphate. Protein N(pi)-phospho-L-histidine + Maltose <=> Protein histidine + Maltose 6'-phosphate (R04111, EC 2.7.1.208). Catalysed by sugar PTS system EIIA component: crr.
- Maltose => D-Glucose + Amylose. Amylose + n D-Glucose <=> n Maltose (R05196, EC 2.4.1.25). Catalysed by 4-alpha-glucanotransferase: malQ.
